CDP-diacylglycerol biosynthesis in Shimia thalassica

Class: Phospholipid metabolism. Proteins placed by automatic annotation (unreviewed entries).

Sub-pathway: CDP-diacylglycerol from sn-glycerol 3-phosphate
Step 1 of 3: glycerol-3-phosphate 1-O-acyltransferase (EC 2.3.1.15). Genes: plsB (PH7735_02982, A0A0P1ID57)
  sn-glycerol 3-phosphate + an acyl-CoA = a 1-acyl-sn-glycero-3-phosphate + CoA [RHEA:15325]
Step 3 of 3: phosphatidate cytidylyltransferase (EC 2.7.7.41). Genes: cdsA_1 (PH7735_02418, A0A0P1IH83)
  a 1,2-diacyl-sn-glycero-3-phosphate + CTP + H(+) = a CDP-1,2-diacyl-sn-glycerol + diphosphate [RHEA:16229]
